Amino sugar and nucleotide sugar metabolism - Caldimonas brevitalea
KEGG pathway pbh00520
Organism: Caldimonas brevitalea (Prokaryotes > Bacteria > Betaproteobacteria > Caldimonas)
Projected from a reference pathway through KEGG orthologs, so not all of it need apply to this organism.
Class: Metabolism > Glycan biosynthesis and metabolism

## UDP-MurNAc biosynthesis, Fru-6P => UDP-MurNAc (module M00995, complete in this genome)
1) D-Fructose 6-phosphate => D-Glucosamine 6-phosphate. L-Glutamine + D-Fructose 6-phosphate <=> L-Glutamate + D-Glucosamine 6-phosphate (R00768, EC 2.6.1.16). Catalysed by glutamine---fructose-6-phosphate transaminase (isomerizing): glmS (AAW51_0575), glmS (AAW51_4930).
2) D-Glucosamine 6-phosphate <=> alpha-D-Glucosamine 1-phosphate. alpha-D-Glucosamine 1-phosphate <=> D-Glucosamine 6-phosphate (R02060, EC 5.4.2.10). Catalysed by phosphoglucosamine mutase: glmM (AAW51_2222).
3) alpha-D-Glucosamine 1-phosphate => N-Acetyl-alpha-D-glucosamine 1-phosphate. Acetyl-CoA + alpha-D-Glucosamine 1-phosphate <=> CoA + N-Acetyl-alpha-D-glucosamine 1-phosphate (R05332, EC 2.3.1.157). Catalysed by bifunctional UDP-N-acetylglucosamine pyrophosphorylase / glucosamine-1-phosphate N-acetyltransferase: glmU (AAW51_0573).
4) N-Acetyl-alpha-D-glucosamine 1-phosphate => UDP-N-acetyl-alpha-D-glucosamine. UTP + N-Acetyl-alpha-D-glucosamine 1-phosphate <=> Diphosphate + UDP-N-acetyl-alpha-D-glucosamine (R00416, EC 2.7.7.23). Catalysed by bifunctional UDP-N-acetylglucosamine pyrophosphorylase / glucosamine-1-phosphate N-acetyltransferase: glmU.
5) UDP-N-acetyl-alpha-D-glucosamine => UDP-N-acetyl-3-(1-carboxyvinyl)-D-glucosamine. Phosphoenolpyruvate + UDP-N-acetyl-alpha-D-glucosamine <=> UDP-N-acetyl-3-(1-carboxyvinyl)-D-glucosamine + Orthophosphate (R00660, EC 2.5.1.7). Catalysed by UDP-N-acetylglucosamine 1-carboxyvinyltransferase: murA (AAW51_4658).
6) UDP-N-acetyl-3-(1-carboxyvinyl)-D-glucosamine => UDP-N-acetylmuramate. UDP-N-acetylmuramate + NAD+ <=> UDP-N-acetyl-3-(1-carboxyvinyl)-D-glucosamine + NADH + H+ (R03191, EC 1.3.1.98). Catalysed by UDP-N-acetylmuramate dehydrogenase: murB (AAW51_3801). Alternatively: UDP-N-acetylmuramate + NADP+ <=> UDP-N-acetyl-3-(1-carboxyvinyl)-D-glucosamine + NADPH + H+ (R03192, EC 1.3.1.98). Catalysed by UDP-N-acetylmuramate dehydrogenase: murB.

## UDP-MurNAc biosynthesis, anhMurNAc => UDP-MurNAc (module M00996, complete in this genome)
1) 1,6-Anhydro-N-acetyl-beta-muramate => N-Acetylmuramic acid 6-phosphate. ATP + 1,6-Anhydro-N-acetyl-beta-muramate + H2O <=> ADP + N-Acetylmuramic acid 6-phosphate (R12755, EC 2.7.1.170). Catalysed by anhydro-N-acetylmuramic acid kinase: anmK (AAW51_4814).
2) N-Acetylmuramic acid 6-phosphate => N-Acetylmuramate. N-Acetylmuramic acid 6-phosphate + H2O <=> N-Acetylmuramate + Orthophosphate (R11785, EC 3.1.3.105). Catalysed by N-acetyl-D-muramate 6-phosphate phosphatase: AAW51_3723.
3) N-Acetylmuramate => N-Acetylmuramic acid alpha-1-phosphate. N-Acetylmuramate + ATP <=> N-Acetylmuramic acid alpha-1-phosphate + ADP (R11024, EC 2.7.1.221). Catalysed by N-acetylmuramate 1-kinase: AAW51_0261.
4) N-Acetylmuramic acid alpha-1-phosphate => UDP-N-acetylmuramate. N-Acetylmuramic acid alpha-1-phosphate + UTP <=> UDP-N-acetylmuramate + Diphosphate (R11025, EC 2.7.7.99). Catalysed by N-acetyl-alpha-D-muramate 1-phosphate uridylyltransferase: AAW51_0328.

## GDP-Man biosynthesis, Fru-6P => GDP-Man (module M01000, complete in this genome)
1) D-Fructose 6-phosphate <=> D-Mannose 6-phosphate. D-Mannose 6-phosphate <=> D-Fructose 6-phosphate (R00772, EC 5.3.1.8). Catalysed by mannose-1-phosphate guanylyltransferase / mannose-6-phosphate isomerase: AAW51_1240, AAW51_1241.
2) D-Mannose 6-phosphate <=> D-Mannose 1-phosphate (R01818, EC 5.4.2.8). Catalysed by phosphomannomutase: manB (AAW51_1607).
3) D-Mannose 1-phosphate <=> GDP-mannose. GTP + D-Mannose 1-phosphate <=> Diphosphate + GDP-mannose (R00885, EC 2.7.7.13). Catalysed by mannose-1-phosphate guanylyltransferase / mannose-6-phosphate isomerase: AAW51_1240, AAW51_1241.

## UDP-Galf biosynthesis, UDP-Glc => UDP-Galf (module M01004, complete in this genome)
1) UDP-glucose <=> UDP-alpha-D-galactose (R00291, EC 5.1.3.2). Catalysed by UDP-glucose 4-epimerase: galE (AAW51_1242).
2) UDP-alpha-D-galactose <=> UDP-alpha-D-galactofuranose (R00505, EC 5.4.99.9). Catalysed by UDP-galactopyranose mutase: glf (AAW51_0784).

## UDP-Glc biosynthesis, Glc => UDP-Glc (module M00549, partly present)
1) alpha-D-Glucose => alpha-D-Glucose 6-phosphate. ATP + alpha-D-Glucose <=> ADP + alpha-D-Glucose 6-phosphate (R01786, EC 2.7.1.2). Catalysed by glucokinase: glk (AAW51_0185), glk (AAW51_3014), glk (AAW51_3022).
2) alpha-D-Glucose 6-phosphate <=> D-Glucose 1-phosphate. Reaction R00959. No gene is listed for this step.
3) D-Glucose 1-phosphate <=> UDP-glucose. UTP + D-Glucose 1-phosphate <=> Diphosphate + UDP-glucose (R00289, EC 2.7.7.9). Catalysed by UTP--glucose-1-phosphate uridylyltransferase: AAW51_3842, AAW51_3870.

## UDP-Xyl/L-Ara biosynthesis, UDP-Glc => UDP-Xyl => UDP-L-Ala (module M00997, partly present)
1) UDP-glucose => UDP-glucuronate. UDP-glucose + H2O + 2 NAD+ <=> UDP-glucuronate + 2 NADH + 2 H+ (R00286, EC 1.1.1.22). Catalysed by UDPglucose 6-dehydrogenase: AAW51_1238.
2) UDP-glucuronate => UDP-D-xylose. UDP-glucuronate <=> UDP-D-xylose + CO2 (R01384, EC 4.1.1.35). Catalysed by UDP-glucuronate decarboxylase: AAW51_3898.
3) UDP-D-xylose <=> UDP-L-arabinose. Reaction R01473. No gene is listed for this step.

## Further reactions
- UDP-N-acetyl-alpha-D-glucosamine <=> UDP-N-acetyl-D-galactosamine (R00418, EC 5.1.3.7). Catalysed by UDP-N-acetylglucosamine/UDP-N-acetyl-alpha-D-glucosaminouronate 4-epimerase: AAW51_3181.
- Chitin => N-Acetyl-D-glucosamine. Chitin + H2O <=> N-Acetyl-D-glucosamine + Chitin (R01206, EC 3.2.1.14). Catalysed by chitinase: AAW51_0024, AAW51_0026, AAW51_0524, AAW51_0705, AAW51_3490.
- N-Acetyl-D-glucosamine 6-phosphate => D-Glucosamine 6-phosphate. N-Acetyl-D-glucosamine 6-phosphate + H2O <=> D-Glucosamine 6-phosphate + Acetate (R02059, EC 3.5.1.25). Catalysed by N-acetylglucosamine-6-phosphate deacetylase: nagA (AAW51_4931).
- N-Acetyl-D-glucosamine => N-Acetyl-alpha-D-glucosamine 1-phosphate. N-Acetyl-D-glucosamine + ATP <=> N-Acetyl-alpha-D-glucosamine 1-phosphate + ADP (R08968, EC 2.7.1.162, 2.7.1.-). Catalysed by N-acetylmuramate 1-kinase: AAW51_0261.
- D-Glucosamine => D-Glucosamine 6-phosphate. ATP + D-Glucosamine <=> ADP + D-Glucosamine 6-phosphate (R01961, EC 2.7.1.8). Catalysed by glucosamine kinase: gspK (AAW51_4933).
- Chitosan => D-Glucosaminide. Chitosan + H2O <=> D-Glucosaminide + Chitosan (R02833, EC 3.2.1.132). Catalysed by chitosanase: AAW51_2941.
- Chitin => Chitobiose. Chitin + H2O <=> Chitobiose + Chitin (R02334, EC 3.2.1.14). Catalysed by chitinase: AAW51_0024, AAW51_0026, AAW51_0524, AAW51_0705, AAW51_3490.
- Chitobiose => N-Acetyl-D-glucosamine. Chitobiose + H2O <=> 2 N-Acetyl-D-glucosamine (R00022, EC 3.2.1.52). Catalysed by beta-N-acetylhexosaminidase: nagZ (AAW51_4460), nagZ (AAW51_4926).
- alpha-D-Glucose 6-phosphate <=> beta-D-Fructose 6-phosphate (R02740, EC 5.3.1.9). Catalysed by glucose-6-phosphate isomerase: AAW51_0975.
- alpha-D-Glucose 6-phosphate <=> D-Fructose 6-phosphate (R13199, EC 5.3.1.9). Catalysed by glucose-6-phosphate isomerase: AAW51_0975.
- D-Glucose 1-phosphate <=> ADP-glucose. ATP + D-Glucose 1-phosphate <=> Diphosphate + ADP-glucose (R00948, EC 2.7.7.27). Catalysed by glucose-1-phosphate adenylyltransferase: glgC (AAW51_2829).
- D-Glucose 1-phosphate <=> CDP-glucose. CTP + D-Glucose 1-phosphate <=> Diphosphate + CDP-glucose (R00956, EC 2.7.7.33). Catalysed by glucose-1-phosphate cytidylyltransferase: rfbF (AAW51_4307).
- D-Glucose 1-phosphate => dTDP-glucose. dTTP + D-Glucose 1-phosphate <=> Diphosphate + dTDP-glucose (R02328, EC 2.7.7.24). Catalysed by glucose-1-phosphate thymidylyltransferase: AAW51_0143.
- UDP-L-arabinose <=> UDP-L-arabinofuranose (R09009, EC 5.4.99.9). Catalysed by UDP-galactopyranose mutase: glf.
- D-Mannose => D-Mannose 6-phosphate. Protein N(pi)-phospho-L-histidine + D-Mannose <=> Protein histidine + D-Mannose 6-phosphate (R02630, EC 2.7.1.191). Catalysed by mannose PTS system EIIA component: AAW51_0895.
- D-Fructose => D-Fructose 6-phosphate. ATP + D-Fructose <=> ADP + D-Fructose 6-phosphate (R00760, EC 2.7.1.4). Catalysed by fructokinase: AAW51_1993.

## Modules complete in this genome
- UDP-GlcNAc biosynthesis, prokaryotes, Fru-6P => UDP-GlcNAc (M00909)
- UDP-MurNAc biosynthesis, Fru-6P => UDP-MurNAc (M00995)
- UDP-MurNAc biosynthesis, anhMurNAc => UDP-MurNAc (M00996)
- UDP-Galf biosynthesis, UDP-Glc => UDP-Galf (M01004)
- GDP-Man biosynthesis, Fru-6P => GDP-Man (M01000)
